A KEGG organism pathway
Organism: Sphingopyxis indica (Prokaryotes > Bacteria > Alphaproteobacteria > Sphingopyxis)
The steps and any description are KEGG's general ones. This genome's genes are matched to them by orthology.
Only part of this genome's gene assignments is listed here.

Genes
* petA (KNJ79_10350): ubiquinol-cytochrome c reductase iron-sulfur subunit [K00411; EC 7.1.1.8]
* KNJ79_08295: type III PLP-dependent enzyme [K01581; EC 4.1.1.17]

This pathway is Efferocytosis - Sphingopyxis indica.
KEGG pathway sina04148
Class: Cellular Processes > Transport and catabolism
